Solute transport > carrier-mediated transport > DMT superfamily > glutathione transporter (CLT)
Lonicera japonica, MapMan bin assignment (PLAZA 5.0)

Identifier: 24.2.1.3
Parent bin: Solute transport > carrier-mediated transport > DMT superfamily

Genes assigned to this bin (2):
- Lj1A278G60
- Lj4A740T31
